Integrated stress response (ISR) signaling pathway - Thermococcus sp. 2319x1
KEGG pathway thv04156
Organism: Thermococcus sp. 2319x1 (Prokaryotes > Archaea > Methanobacteriota > Thermococcus)
Derived from the reference map by orthology, which does not show that the pathway is active here.
Class: Cellular Processes > Cell growth and death

Genes:
  ADU37_CDS05270: Eukaryotic translation initiation factor 2 alpha subunit [K03237]
  ADU37_CDS16170: Eukaryotic translation initiation factor 2 beta subunit [K03238]
  ADU37_CDS11330: Eukaryotic translation initiation factor 2 gamma subunit [K03242]
  ADU37_CDS04280: Translation initiation factor 2B alpha/beta/delta-type subunit [K03680]
  ADU37_RNA00110: tRNA-Met [K14230]
  ADU37_RNA00310: tRNA-Met [K14230]
  ADU37_RNA00500: tRNA-Met [K14230]
  ADU37_CDS16120: Heat shock protein 60 family chaperone GroEL / Thermosome subunit [K04077; EC 5.6.1.7]
  ADU37_CDS18590: Heat shock protein 60 family chaperone GroEL / Thermosome subunit [K04077; EC 5.6.1.7]
